Pathway: Lysine biosynthesis - Leptodesmis sichuanensis
KEGG pathway lsc00300
Organism: Leptodesmis sichuanensis (Prokaryotes > Bacteria > Cyanobacteriota > Leptodesmis)
Genes are placed on KEGG's reference pathway by orthology. The organism may not use every step.
Class: Metabolism > Amino acid metabolism

[Lysine biosynthesis, DAP aminotransferase pathway, aspartate => lysine (module M00527, complete in this genome)]
1. L-Aspartate => 4-Phospho-L-aspartate. ATP + L-Aspartate <=> ADP + 4-Phospho-L-aspartate (R00480, EC 2.7.2.4). Catalysed by aspartate kinase: KIK02_05970.
2. 4-Phospho-L-aspartate => L-Aspartate 4-semialdehyde. L-Aspartate 4-semialdehyde + Orthophosphate + NADP+ <=> 4-Phospho-L-aspartate + NADPH + H+ (R02291, EC 1.2.1.11). Catalysed by aspartate-semialdehyde dehydrogenase: KIK02_21005.
3. L-Aspartate 4-semialdehyde => (2S,4S)-4-Hydroxy-2,3,4,5-tetrahydrodipicolinate. L-Aspartate 4-semialdehyde + Pyruvate <=> (2S,4S)-4-Hydroxy-2,3,4,5-tetrahydrodipicolinate + H2O (R10147, EC 4.3.3.7). Catalysed by 4-hydroxy-tetrahydrodipicolinate synthase: dapA (KIK02_21000).
4. (2S,4S)-4-Hydroxy-2,3,4,5-tetrahydrodipicolinate => 2,3,4,5-Tetrahydrodipicolinate. 2,3,4,5-Tetrahydrodipicolinate + NAD+ + H2O <=> (2S,4S)-4-Hydroxy-2,3,4,5-tetrahydrodipicolinate + NADH + H+ (R04198, EC 1.17.1.8). Catalysed by 4-hydroxy-tetrahydrodipicolinate reductase: dapB (KIK02_24030). Alternatively: 2,3,4,5-Tetrahydrodipicolinate + NADP+ + H2O <=> (2S,4S)-4-Hydroxy-2,3,4,5-tetrahydrodipicolinate + NADPH + H+ (R04199, EC 1.17.1.8). Catalysed by 4-hydroxy-tetrahydrodipicolinate reductase: dapB.
5. 2,3,4,5-Tetrahydrodipicolinate <=> LL-2,6-Diaminoheptanedioate. LL-2,6-Diaminoheptanedioate + 2-Oxoglutarate <=> 2,3,4,5-Tetrahydrodipicolinate + L-Glutamate + H2O (R07613, EC 2.6.1.83). Catalysed by LL-diaminopimelate aminotransferase: KIK02_02205, KIK02_19345.
6. LL-2,6-Diaminoheptanedioate <=> meso-2,6-Diaminoheptanedioate (R02735, EC 5.1.1.7). Catalysed by diaminopimelate epimerase: KIK02_02560.
7. meso-2,6-Diaminoheptanedioate => L-Lysine. meso-2,6-Diaminoheptanedioate <=> L-Lysine + CO2 (R00451, EC 4.1.1.20). Catalysed by diaminopimelate decarboxylase: lysA (KIK02_17720).

[Further reactions]
  N-Succinyl-2-L-amino-6-oxoheptanedioate <=> N-Succinyl-LL-2,6-diaminoheptanedioate. N-Succinyl-LL-2,6-diaminoheptanedioate + 2-Oxoglutarate <=> N-Succinyl-2-L-amino-6-oxoheptanedioate + L-Glutamate (R04475, EC 2.6.1.17). Catalysed by acetylornithine/N-succinyldiaminopimelate aminotransferase: KIK02_03860.
  meso-2,6-Diaminoheptanedioate => UDP-N-acetylmuramoyl-L-alanyl-gamma-D-glutamyl-meso-2,6-diaminopimelate. ATP + UDP-N-acetylmuramoyl-L-alanyl-D-glutamate + meso-2,6-Diaminoheptanedioate <=> ADP + Orthophosphate + UDP-N-acetylmuramoyl-L-alanyl-gamma-D-glutamyl-meso-2,6-diaminopimelate (R02788, EC 6.3.2.13). Catalysed by UDP-N-acetylmuramoyl-L-alanyl-D-glutamate--2,6-diaminopimelate ligase: KIK02_23595.
  UDP-N-acetylmuramoyl-L-alanyl-gamma-D-glutamyl-meso-2,6-diaminopimelate => UDP-N-acetylmuramoyl-L-alanyl-D-glutamyl-6-carboxy-L-lysyl-D-alanyl-D-alanine. ATP + UDP-N-acetylmuramoyl-L-alanyl-gamma-D-glutamyl-meso-2,6-diaminopimelate + D-Alanyl-D-alanine <=> ADP + Orthophosphate + UDP-N-acetylmuramoyl-L-alanyl-D-glutamyl-6-carboxy-L-lysyl-D-alanyl-D-alanine (R04617, EC 6.3.2.10). Catalysed by UDP-N-acetylmuramoyl-tripeptide--D-alanyl-D-alanine ligase: KIK02_21530.
  L-Homoserine <=> L-Aspartate 4-semialdehyde. L-Homoserine + NAD+ <=> L-Aspartate 4-semialdehyde + NADH + H+ (R01773, EC 1.1.1.3). Catalysed by homoserine dehydrogenase: KIK02_22950.
  L-Homoserine <=> L-Aspartate 4-semialdehyde. L-Homoserine + NADP+ <=> L-Aspartate 4-semialdehyde + NADPH + H+ (R01775, EC 1.1.1.3). Catalysed by homoserine dehydrogenase: KIK02_22950.

[Modules complete in this genome]
  Lysine biosynthesis, DAP aminotransferase pathway, aspartate => lysine (M00527)
